Pathway: Autophagy - animal - Mustela lutreola (European mink)
KEGG pathway mlk04140
Organism: Mustela lutreola (European mink) (Eukaryotes > Animals > Mammals > Carnivora)
Projected from a reference pathway through KEGG orthologs, so not all of it need apply to this organism.
Class: Cellular Processes > Transport and catabolism

Autophagy (or macroautophagy) is a cellular catabolic pathway involving in protein degradation, organelle turnover, and non-selective breakdown of cytoplasmic components, which is evolutionarily conserved among eukaryotes and exquisitely regulated. This progress initiates with production of the autophagosome, a double-membrane intracellular structure of reticular origin that engulfs cytoplasmic contents and ultimately fuses with lysosomes for cargo degradation. Autophagy is regulated in response to extra- or intracellular stress and signals such as starvation, growth factor deprivation and ER stress. Constitutive level of autophagy plays an important role in cellular homeostasis and maintains quality control of essential cellular components.

Interactions and regulation (reference wiring, genes placed by orthology):
  Key: -> activation, -| inhibition, => induced expression, =| repressed expression, --- binding, -+- dissociation, ..> indirect effect, -/- lost interaction, ... state change.
  the complex of IGF1R + INS -> IRS1 group (IRS1, IRS2, IRS4, 131820117 [IRS3])
  the complex of IGF1R + INS -> HRAS group (HRAS, KRAS, NRAS, MRAS, RRAS, RRAS2, 131810524 [NRAS]) (indirect effect)
  IRS1 group -> PIK3CD group (PIK3CD, PIK3CB, PIK3CA, PIK3R3, PIK3R2, PIK3R1)
  PIK3CD group -> Phosphatidylinositol-3,4,5-trisphosphate (phosphorylation)
  Phosphatidylinositol-3,4,5-trisphosphate -> PDPK1
  PDPK1 -> AKT3/AKT2/AKT1 (phosphorylation)
  AKT3/AKT2/AKT1 -| the complex of TSC2 + TSC1 (phosphorylation)
  the complex of TSC2 + TSC1 -| RHEB
  RHEB -> the complex of RPTOR + DEPTOR + MTOR + AKT1S1 + MLST8
  the complex of RPTOR + DEPTOR + MTOR + AKT1S1 + MLST8 -> IGBP1; RPS6KB2/RPS6KB1
  the complex of RPTOR + DEPTOR + MTOR + AKT1S1 + MLST8 -| ULK1/131817041 [ULK2]; ATG13 (phosphorylation)
  RPS6KB2/RPS6KB1 -| IRS1 group (indirect effect)
  IGBP1 -> PPP2CB
  PPP2CB -| ULK1/131817041 [ULK2] (dephosphorylation)
  ULK1/131817041 [ULK2] -> ATG2A/ATG2B; RB1CC1; ATG13; BECN2/BECN1; AMBRA1; SMCR8 (phosphorylation)
  ULK1/131817041 [ULK2] -> ATG14
  ULK1/131817041 [ULK2] --- ATG101
  ATG13 -> ATG9A/ATG9B; ATG14; VMP1
  ATG13 --- RB1CC1; ATG101
  RB1CC1 -> ATG16L1/ATG16L2
  VMP1 -> BECN2/BECN1
  BECN2/BECN1 -> NRBF2; PIK3C3
  NRBF2 -> PIK3C3
  PIK3C3 -> 1-Phosphatidyl-D-myo-inositol (phosphorylation)
  ATG14 -> NRBF2
  ATG14 --- BECN2/BECN1
  ATG2A/ATG2B --- WIPI1 group (WIPI1, WIPI2, WDR45B, WDR45)
  WIPI1 group -> ATG16L1/ATG16L2
  AMBRA1 -> BECN2/BECN1 (phosphorylation)
  AMBRA1 -> TRAF6
  TRAF6 -> ULK1/131817041 [ULK2] (ubiquitination)
  HRAS group -> PDPK1 (indirect effect)
  HRAS group -> RAF1
  RAF1 -> MAP2K1/MAP2K2 (phosphorylation)
  MAP2K1/MAP2K2 -> MAPK1/MAPK3 (phosphorylation)
  MAPK1/MAPK3 -> the complex of TSC2 + TSC1 (phosphorylation)
  PTEN group (PTEN, 131828977 [PTEN], 131828978 [PTEN], 131829020 [PTEN]) -| Phosphatidylinositol-3,4,5-trisphosphate (dephosphorylation)
  DEPTOR -| MTOR
  the complex of TBK1 + TANK -> SMCR8 (phosphorylation)
  the complex of C9orf72 + WDR41 + SMCR8 -> RAB8A/RAB39B
  RAB8A/RAB39B --- GDP
  RAB8A/RAB39B --- GTP
  RAB8A/RAB39B -> SQSTM1
  RAB1A -> C9orf72
  C9orf72 --- ULK1/131817041 [ULK2]; ATG13; RB1CC1
  HIF1A -> DDIT4; BNIP3 (indirect effect)
  BNIP3 -| RHEB; the complex of BCL2 + BCL2L1
  the complex of BCL2 + BCL2L1 -| BECN2/BECN1
  DDIT4 -> the complex of TSC2 + TSC1
  PRKCD -> MAPK8/MAPK10/MAPK9
  MAPK8/MAPK10/MAPK9 -| the complex of BCL2 + BCL2L1 (phosphorylation)
  the complex of RRAGA/RRAGB + RRAGC/RRAGD -> the complex of RPTOR + DEPTOR + MTOR + AKT1S1 + MLST8
  MLST8 --- MTOR
  CAMKK2 -> PRKAA2/PRKAA1 (phosphorylation)
  PRKAA2/PRKAA1 -> the complex of TSC2 + TSC1 (phosphorylation)
  PRKAA2/PRKAA1 -| RPTOR (phosphorylation)
  RPTOR --- MTOR
  MAP3K7 -> PRKAA2/PRKAA1 (phosphorylation)
  PRKACB/PRKACA -| PRKAA2/PRKAA1; ULK1/131817041 [ULK2]; ATG13; GABARAP group (GABARAP, GABARAPL2, GABARAPL1, MAP1LC3A, MAP1LC3C, MAP1LC3B) (phosphorylation)
  PRKACB/PRKACA -> AKT1S1 (phosphorylation)
  AKT1S1 -| MTOR; RPTOR
  ITPR1 -| BECN2/BECN1
  TP53INP2 -> VMP1; GABARAP group
  STX17 -> ATG14
  SUPT20H group (SUPT20H, 131822075 [SUPT20H], 131822134 [SUPT20H], 131822135 [SUPT20H]) -> ATG9A/ATG9B
  SH3GLB1 -> UVRAG; ATG9A/ATG9B
  UVRAG -| ATG14 (indirect effect)
  UVRAG -> RUBCN; BECN2/BECN1
  RUBCN -| PIK3C3 (indirect effect)
  PRAP1 -> STK11 (indirect effect)
  STK11 -> PRKAA2/PRKAA1 (phosphorylation)
  ERN1 -> MAPK8/MAPK10/MAPK9 (indirect effect)
  EIF2AK3 phosphorylates EIF2S1
  EIF2AK4 phosphorylates EIF2S1
  DAPK1/DAPK3/DAPK2 -> BECN2/BECN1 (phosphorylation)
  BAD -| the complex of BCL2 + BCL2L1
  HMGB1/131819285 [HMGB1] -> BECN2/BECN1
  PIK3R4 -> PIK3C3
  MTMR3/MTMR4 -| 1-Phosphatidyl-1D-myo-inositol 3-phosphate (dephosphorylation)
  1-Phosphatidyl-1D-myo-inositol 3-phosphate -> WIPI1 group; ZFYVE1
  MTMR14 -| 1-Phosphatidyl-1D-myo-inositol 3-phosphate (dephosphorylation)
  ATG7 -> ATG12; GABARAP group
  ATG12 --- ATG5
  ATG10 -> ATG12
  ATG16L1/ATG16L2 --- the complex of ATG5 + ATG12
  RAB33B -> ATG16L1/ATG16L2
  the complex of ATG12 + ATG5 + ATG16L1/ATG16L2 -> ATG3/131828077 [ATG3]/131832326 [ATG3]
  the complex of ATG12 + ATG5 + ATG16L1/ATG16L2 -> GABARAP group (indirect effect)
  ATG3/131828077 [ATG3]/131832326 [ATG3] -> GABARAP group
  PRKCQ -> GABARAP group (indirect effect)
  ATG4C group (ATG4C, ATG4A, ATG4D, ATG4B) -> GABARAP group
  CFLAR -| ATG3/131828077 [ATG3]/131832326 [ATG3]
  Phosphatidylethanolamine --- GABARAP group
  GABARAP group --- SQSTM1 group (SQSTM1, NBR1, OPTN, CALCOCO2, TAX1BP1, ANXA2R, WDFY3)
  SQSTM1 group --- UBA52 group (UBA52, RPS27A, UBB, UBC, 131808360 [RP-L40e], 131831398 [RP-L40e], 131824124 [RP-S27Ae], 131820378 [UBB_C])
  STX17 --- SNAP29
  SNAP29 --- VAMP8
  YKT6/131807358 [YKT6]/131820302 [YKT6] --- SNAP29
  SNAP29 --- STX7
  GABARAP group --- EPG5; PLEKHM1; VPS11 group (VPS11, VPS16, VPS18, VPS33A, VPS39, VPS41); BIRC6; GORASP1/GORASP2/131809539 [GORASP]
  EPG5 --- RAB7A/RAB7B
  GORASP1/GORASP2/131809539 [GORASP] --- LAMP1/LAMP2
  VPS11 group --- RAB7A/RAB7B
  PLEKHM1 --- RAB7A/RAB7B

Genes:
  131807358: synaptobrevin homolog YKT6 [K08516]
  ATG16L2 (131807753): protein Atg16l2 isoform X1 [K20868]
  TP53INP2 (131807809): tumor protein p53-inducible nuclear protein 2 isoform X1 [K21247]
  MAP1LC3A (131807814): microtubule-associated proteins 1A/1B light chain 3A [K10435]
  BCL2L1 (131807889): bcl-2-like protein 1 isoform X1 [K04570]
  VPS16 (131807966): vacuolar protein sorting-associated protein 16 homolog [K20180]
  131808360: ubiquitin-large subunit ribosomal protein L40e [K02927]
  SH3GLB1 (131808823): endophilin-B1 isoform X1 [K11248]
  PRKACB (131808844): cAMP-dependent protein kinase catalytic subunit beta isoform X1 [K04345; EC 2.7.11.11]
  PRKAA2 (131808931): 5'-AMP-activated protein kinase catalytic subunit alpha-2 isoform X1 [K07198; EC 2.7.11.31]
  PIK3CD (131809015): phosphatidylinositol 4,5-bisphosphate 3-kinase catalytic subunit delta isoform isoform X1 [K00922; EC 2.7.1.153]
  ATG4C (131809260): cysteine protease ATG4C [K08342; EC 3.4.22.-]
  131809539: Golgi reassembly-stacking protein [K26797]
  RRAS2 (131809574): ras-related protein R-Ras2 isoform X1 [K07830]
  PIK3R3 (131810162): phosphatidylinositol 3-kinase regulatory subunit gamma isoform X1 [K02649]
  RRAGC (131810282): ras-related GTP-binding protein C [K16186]
  NRAS (131810307): GTPase NRas isoform X1 [K07828]
  MTOR (131810411): serine/threonine-protein kinase mTOR [K07203; EC 2.7.11.1]
  131810524: LOW QUALITY PROTEIN: GTPase NRas-like [K07828]
  PIK3C3 (131811092): phosphatidylinositol 3-kinase catalytic subunit type 3 isoform X1 [K00914; EC 2.7.1.137]
  ULK1 (131811225): serine/threonine-protein kinase ULK1 isoform X1 [K21357; EC 2.7.11.1]
  UBC (131811338): polyubiquitin-C [K08770]
  TRAF6 (131811444): TNF receptor-associated factor 6 [K03175; EC 2.3.2.27]
  MTMR3 (131811565): myotubularin-related protein 3 isoform X1 [K18082; EC 3.1.3.48, 3.1.3.64, 3.1.3.95]
  SNAP29 (131811611): synaptosomal-associated protein 29 [K08509]
  MAPK1 (131811758): mitogen-activated protein kinase 1 [K04371; EC 2.7.11.24]
  BCL2 (131811845): apoptosis regulator Bcl-2 isoform X1 [K02161]
  EPG5 (131811876): ectopic P granules protein 5 homolog isoform X1 [K23883]
  CAMKK2 (131811889): calcium/calmodulin-dependent protein kinase kinase 2 isoform X1 [K07359; EC 2.7.11.17]
  VPS33A (131811908): vacuolar protein sorting-associated protein 33A isoform X1 [K20182]
  AMBRA1 (131812046): activating molecule in BECN1-regulated autophagy protein 1 isoform X1 [K17985]
  ATG13 (131812082): autophagy-related protein 13 isoform X1 [K08331]
  131812148: procathepsin L-like [K01365; EC 3.4.22.15]
  TSC1 (131812183): hamartin isoform X1 [K07206]
  RRAGA (131812232): ras-related GTP-binding protein A [K16185]
  C9orf72 (131812376): guanine nucleotide exchange factor C9orf72 homolog [K23609]
  131812454: procathepsin L-like isoform X1 [K01365; EC 3.4.22.15]
  DAPK1 (131812671): death-associated protein kinase 1 isoform X1 [K08803; EC 2.7.11.1]
  131812673: procathepsin L-like isoform X1 [K01365; EC 3.4.22.15]
  CTSV (131812746): cathepsin L2 [K01365; EC 3.4.22.15]
  131812843: procathepsin L-like [K01365; EC 3.4.22.15]
  STX17 (131813228): syntaxin-17 isoform X1 [K08491]
  SUPT20H (131813449): transcription factor SPT20 homolog isoform X1 [K21245]
  IRS2 (131813562): insulin receptor substrate 2 isoform X1 [K07187]
  HMGB1 (131814077): high mobility group protein B1 [K10802]
  LAMP1 (131814125): lysosome-associated membrane glycoprotein 1 isoform X1 [K06528]
  MAP1LC3C (131814292): microtubule-associated proteins 1A/1B light chain 3C [K10435]
  BAD (131814653): bcl2-associated agonist of cell death [K02158]
  RAB7B (131814840): ras-related protein Rab-7b [K07898]
  ATG2A (131815013): autophagy-related protein 2 homolog A isoform X1 [K17906]
  AKT3 (131815063): RAC-gamma serine/threonine-protein kinase isoform X1 [K04456; EC 2.7.11.1]
  BECN2 (131815214): beclin-2 [K08334]
  MTMR4 (131815595): myotubularin-related protein 4 isoform X1 [K18082; EC 3.1.3.48, 3.1.3.64, 3.1.3.95]
  WDR45B (131815701): WD repeat domain phosphoinositide-interacting protein 3 isoform X1 [K22991]
  GABARAP (131815738): gamma-aminobutyric acid receptor-associated protein [K08341]
  CALCOCO2 (131815783): calcium-binding and coiled-coil domain-containing protein 2 [K21348]
  VMP1 (131815837): vacuole membrane protein 1 isoform X1 [K21248]
  WIPI1 (131816133): WD repeat domain phosphoinositide-interacting protein 1 [K17908]
  RPTOR (131816256): regulatory-associated protein of mTOR isoform X1 [K07204]
  BECN1 (131816325): beclin-1 isoform X1 [K08334]
  UBB (131816412): polyubiquitin-B [K08770]
  RPS6KB2 (131816533): ribosomal protein S6 kinase beta-2 isoform X1 [K04688; EC 2.7.11.1]
  SMCR8 (131816748): guanine nucleotide exchange protein SMCR8 [K23611]
  NBR1 (131816812): next to BRCA1 gene 1 protein isoform X1 [K17987]
  PLEKHM1 (131816840): pleckstrin homology domain-containing family M member 1 isoform X1 [K23282]
  RPS6KB1 (131816894): ribosomal protein S6 kinase beta-1 isoform X1 [K04688; EC 2.7.11.1]
  ERN1 (131816957): serine/threonine-protein kinase/endoribonuclease IRE1 isoform X1 [K08852; EC 2.7.11.1, 3.1.26.-]
  131817041: serine/threonine-protein kinase ULK2 isoform X1 [K08269; EC 2.7.11.1]
  RRAS (131817465): ras-related protein R-Ras [K07829]
  AKT2 (131817507): RAC-beta serine/threonine-protein kinase isoform X1 [K04456; EC 2.7.11.1]
  INS (131817733): insulin isoform X1 [K04526]
  CTSD (131817810): cathepsin D [K01379; EC 3.4.23.5]
  AKT1S1 (131818026): proline-rich AKT1 substrate 1 isoform X1 [K16184]
  HRAS (131818337): GTPase HRas isoform X1 [K02833]
  GABARAPL2 (131818699): gamma-aminobutyric acid receptor-associated protein-like 2 [K08341]
  MAP1LC3B (131818770): microtubule-associated proteins 1A/1B light chain 3B [K10435]
  MLST8 (131819135): target of rapamycin complex subunit LST8 isoform X1 [K08266]
  131819285: high mobility group protein B1-like [K10802]
  TSC2 (131819373): tuberin isoform X1 [K07207]
  WIPI2 (131819416): WD repeat domain phosphoinositide-interacting protein 2 [K17908]
  PDPK1 (131819765): 3-phosphoinositide-dependent protein kinase 1 isoform X1 [K06276; EC 2.7.11.1]
  131820117: insulin receptor substrate 3 [K17445]
  MAPK3 (131820131): mitogen-activated protein kinase 3 [K04371; EC 2.7.11.24]
  131820302: synaptobrevin homolog YKT6 [K08516]
  131820378: polyubiquitin [K08770]
  PPP2CB (131820528): serine/threonine-protein phosphatase 2A catalytic subunit beta isoform [K04382; EC 3.1.3.16]
  ATG4A (131820790): cysteine protease ATG4A isoform X1 [K08342; EC 3.4.22.-]
  IRS4 (131821025): insulin receptor substrate 4 [K17446]
  LAMP2 (131821138): lysosome-associated membrane glycoprotein 2 isoform X1 [K06528]
  WDR45 (131821144): WD repeat domain phosphoinositide-interacting protein 4 isoform X1 [K22991]
  RRAGB (131821257): ras-related GTP-binding protein B isoform X1 [K16185]
  IGBP1 (131821273): immunoglobulin-binding protein 1 isoform X1 [K17606]
  RAB39B (131821721): ras-related protein Rab-39B [K07925]
  131822075: transcription factor SPT20 homolog [K21245]
  131822134: transcription factor SPT20 homolog [K21245]
  131822135: transcription factor SPT20 homolog [K21245]
  STK11 (131823185): serine/threonine-protein kinase STK11 isoform X1 [K07298; EC 2.7.11.1]
  DAPK3 (131823306): death-associated protein kinase 3 isoform X1 [K08803; EC 2.7.11.1]
  MAP2K2 (131823312): dual specificity mitogen-activated protein kinase kinase 2 [K04369; EC 2.7.12.2]
  ATG4D (131823524): cysteine protease ATG4D [K08342; EC 3.4.22.-]
  PRKACA (131823635): cAMP-dependent protein kinase catalytic subunit alpha isoform X1 [K04345; EC 2.7.11.11]
  RAB8A (131823691): ras-related protein Rab-8A isoform X1 [K07901]
  PIK3R2 (131823754): phosphatidylinositol 3-kinase regulatory subunit beta [K02649]
  UBA52 (131823779): ubiquitin-ribosomal protein eL40 fusion protein [K02927]
  PRKCD (131824034): protein kinase C delta type isoform X1 [K06068; EC 2.7.11.13]
  131824124: ubiquitin-ribosomal protein eS31 fusion protein-like [K02977]
  ITPR1 (131824160): inositol 1,4,5-trisphosphate receptor type 1 isoform X1 [K04958]
  MTMR14 (131824191): myotubularin-related protein 14 isoform X1 [K18086; EC 3.1.3.64, 3.1.3.95]
  ATG7 (131824226): ubiquitin-like modifier-activating enzyme ATG7 isoform X1 [K08337]
  RAF1 (131824239): RAF proto-oncogene serine/threonine-protein kinase isoform X1 [K04366; EC 2.7.11.1]
  RAB7A (131824289): ras-related protein Rab-7a [K07897; EC 3.6.5.2]
  GORASP1 (131824356): Golgi reassembly-stacking protein 1 isoform X1 [K26797]
  PIK3R4 (131824530): phosphoinositide 3-kinase regulatory subunit 4 [K08333; EC 2.7.11.1]
  MRAS (131824584): ras-related protein M-Ras isoform X1 [K07831]
  PIK3CB (131824589): phosphatidylinositol 4,5-bisphosphate 3-kinase catalytic subunit beta isoform isoform X1 [K00922; EC 2.7.1.153]
  RUBCN (131824653): run domain Beclin-1-interacting and cysteine-rich domain-containing protein isoform X1 [K19330]
  PIK3CA (131824847): phosphatidylinositol 4,5-bisphosphate 3-kinase catalytic subunit alpha isoform [K00922; EC 2.7.1.153]
  ATG3 (131825135): ubiquitin-like-conjugating enzyme ATG3 isoform X1 [K08343]
  DEPTOR (131826455): DEP domain-containing mTOR-interacting protein [K20402]
  RB1CC1 (131826840): RB1-inducible coiled-coil protein 1 isoform X1 [K17589]
  GORASP2 (131827107): Golgi reassembly-stacking protein 2 [K26797]
  TANK (131827173): TRAF family member-associated NF-kappa-B activator isoform X1 [K12650]
  ATG4B (131827238): LOW QUALITY PROTEIN: cysteine protease ATG4B [K08342; EC 3.4.22.-]
  ATG16L1 (131827318): autophagy-related protein 16-1 isoform X1 [K17890]
  IRS1 (131827381): insulin receptor substrate 1 [K16172]
  ATG9A (131827426): autophagy-related protein 9A [K17907]
  CFLAR (131827577): CASP8 and FADD-like apoptosis regulator [K04724]
  RAB33B (131827594): ras-related protein Rab-33B [K07920]
  131828077: ubiquitin-like-conjugating enzyme ATG3 [K08343]
  MAPK8 (131828723): mitogen-activated protein kinase 8 isoform X1 [K04440; EC 2.7.11.24]
  DDIT4 (131828848): DNA damage-inducible transcript 4 protein [K08270]
  NRBF2 (131828915): nuclear receptor-binding factor 2 [K21246]
  PTEN (131828969): phosphatidylinositol 3,4,5-trisphosphate 3-phosphatase and dual-specificity protein phosphatase PTEN isoform X1 [K01110; EC 3.1.3.16, 3.1.3.48, 3.1.3.67]
  131828977: phosphatidylinositol-3,4,5-trisphosphate 3-phosphatase and dual-specificity protein phosphatase PTEN [K01110; EC 3.1.3.16, 3.1.3.48, 3.1.3.67]
  131828978: phosphatidylinositol-3,4,5-trisphosphate 3-phosphatase and dual-specificity protein phosphatase PTEN [K01110; EC 3.1.3.16, 3.1.3.48, 3.1.3.67]
  131829020: phosphatidylinositol-3,4,5-trisphosphate 3-phosphatase and dual-specificity protein phosphatase PTEN [K01110; EC 3.1.3.16, 3.1.3.48, 3.1.3.67]
  VPS41 (131829125): vacuolar protein sorting-associated protein 41 homolog isoform X1 [K20184]
  YKT6 (131829201): synaptobrevin homolog YKT6 [K08516]
  TAX1BP1 (131829551): tax1-binding protein 1 isoform X1 [K21347]
  ATG9B (131829937): autophagy-related protein 9B [K17907]
  RHEB (131829961): GTP-binding protein Rheb [K07208]
  PRAP1 (131830502): proline-rich acidic protein 1 [K21250]
  BNIP3 (131830529): BCL2/adenovirus E1B 19 kDa protein-interacting protein 3 [K15464]
  ANXA2R (131831115): LOW QUALITY PROTEIN: annexin-2 receptor [K21347]
  MAPK10 (131831160): mitogen-activated protein kinase 10 isoform X1 [K04440; EC 2.7.11.24]
  WDFY3 (131831306): WD repeat and FYVE domain-containing protein 3 isoform X1 [K22262]
  131831398: ubiquitin-large subunit ribosomal protein L40e [K02927]
  PRKAA1 (131831692): 5'-AMP-activated protein kinase catalytic subunit alpha-1 isoform X1 [K07198; EC 2.7.11.31]
  PIK3R1 (131832309): phosphatidylinositol 3-kinase regulatory subunit alpha isoform X1 [K02649]
  131832326: LOW QUALITY PROTEIN: ubiquitin-like-conjugating enzyme ATG3 [K08343]
  WDR41 (131832381): WD repeat-containing protein 41 [K23610]
  ATG10 (131832422): ubiquitin-like-conjugating enzyme ATG10 isoform X1 [K17888]
  ATG12 (131832603): ubiquitin-like protein ATG12 [K08336]
  SQSTM1 (131832651): sequestosome-1 [K14381]
  MAPK9 (131832665): mitogen-activated protein kinase 9 isoform X1 [K04440; EC 2.7.11.24]
  ATG5 (131833557): autophagy protein 5 isoform X1 [K08339]
  MAP3K7 (131833596): mitogen-activated protein kinase kinase kinase 7 isoform X1 [K04427; EC 2.7.11.25]
  RRAGD (131833606): ras-related GTP-binding protein D [K16186]
  CTSB (131833738): cathepsin B [K01363; EC 3.4.22.1]
  STX7 (131833789): syntaxin-7 [K08488]
  IGF1R (131835676): insulin-like growth factor 1 receptor [K05087; EC 2.7.10.1]
  DAPK2 (131835910): death-associated protein kinase 2 isoform X1 [K08803; EC 2.7.11.1]
  MAP2K1 (131835957): dual specificity mitogen-activated protein kinase kinase 1 isoform X1 [K04368; EC 2.7.12.2]
  EIF2AK4 (131836099): eIF-2-alpha kinase GCN2 isoform X1 [K16196; EC 2.7.11.1]
  VPS18 (131836130): vacuolar protein sorting-associated protein 18 homolog [K20181]
  VPS39 (131836161): vam6/Vps39-like protein [K20183]
  ATG14 (131836601): beclin 1-associated autophagy-related key regulator [K17889]
  HIF1A (131836655): hypoxia-inducible factor 1-alpha [K08268]
  EIF2S1 (131836705): eukaryotic translation initiation factor 2 subunit 1 [K03237]
  ZFYVE1 (131836907): zinc finger FYVE domain-containing protein 1 isoform X1 [K17603]
  VPS11 (131836915): vacuolar protein sorting-associated protein 11 homolog [K20179]
  ATG2B (131836963): autophagy-related protein 2 homolog B isoform X1 [K17906]
  AKT1 (131837056): RAC-alpha serine/threonine-protein kinase [K04456; EC 2.7.11.1]
  PRKCQ (131838071): protein kinase C theta type isoform X1 [K18052; EC 2.7.11.13]
  OPTN (131838279): optineurin isoform X1 [K19946]
  ATG101 (131838739): autophagy-related protein 101 [K19730]
  KRAS (131838926): GTPase KRas isoform X1 [K07827]
  GABARAPL1 (131839055): gamma-aminobutyric acid receptor-associated protein-like 1 [K08341]
  TBK1 (131839098): serine/threonine-protein kinase TBK1 isoform X1 [K05410; EC 2.7.11.10]
  RPS27A (131840139): ubiquitin-40S ribosomal protein S27a [K02977]
  RAB1A (131840211): ras-related protein Rab-1A [K07874]
  VAMP8 (131840393): vesicle-associated membrane protein 8 [K08512]
  EIF2AK3 (131840420): eukaryotic translation initiation factor 2-alpha kinase 3 [K08860; EC 2.7.11.1]
  UVRAG (131840527): UV radiation resistance-associated gene protein isoform X1 [K21249]
  BIRC6 (131840550): baculoviral IAP repeat-containing protein 6 isoform X1 [K10586; EC 2.3.2.23]

Compounds on the reference map, across all species:
GDP; GTP; Phosphatidylethanolamine; 1-Phosphatidyl-D-myo-inositol; 1-Phosphatidyl-1D-myo-inositol 3-phosphate; Phosphatidylinositol-3,4,5-trisphosphate

Related pathways:
  MAPK signaling pathway; Protein processing in endoplasmic reticulum; Lysosome; mTOR signaling pathway; AMPK signaling pathway; Insulin signaling pathway
